Organism: Bordetella genomosp. 12. Proteins placed by automatic annotation (unreviewed entries).

Member: UDP-N-acetylglucosamine diphosphorylase (EC 2.7.7.23); glucosamine-1-phosphate N-acetyltransferase (EC 2.3.1.157). Genes: glmU (CAL22_01100, A0A261VUL4)
  N-acetyl-alpha-D-glucosamine 1-phosphate + UTP + H(+) = UDP-N-acetyl-alpha-D-glucosamine + diphosphate [RHEA:13509]
  alpha-D-glucosamine 1-phosphate + acetyl-CoA = N-acetyl-alpha-D-glucosamine 1-phosphate + CoA + H(+) [RHEA:13725]
Member: UDP-3-O-(3-hydroxymyristoyl)glucosamine N-acyltransferase (EC 2.3.1.191). Genes: lpxD (CAL22_09735, A0A261VKQ4)
  a UDP-3-O-[(3R)-3-hydroxyacyl]-alpha-D-glucosamine + a (3R)-hydroxyacyl-[ACP] = a UDP-2-N,3-O-bis[(3R)-3-hydroxyacyl]-alpha-D-glucosamine + holo-[ACP] + H(+) [RHEA:53836]
Member: lipid-A-disaccharide synthase (EC 2.4.1.182). Genes: lpxB (CAL22_09750, A0A261VLK6)
  a lipid X + a UDP-2-N,3-O-bis[(3R)-3-hydroxyacyl]-alpha-D-glucosamine = a lipid A disaccharide + UDP + H(+) [RHEA:67828]

Pathway: LPS lipid A biosynthesis (bacterial outer membrane biogenesis) in Bordetella genomosp. 12.
